Transport, extracellular in Prevotella paludivivens DSM 17968 JCM 13650
Subsystem of EMBL GEMs Prevotella paludivivens DSM 17968 JCM 13650, a genome-scale metabolic model of Prevotella paludivivens DSM 17968 JCM 13650. It holds 32 reactions and 13 genes.
The model file names no subsystems; reactions are grouped by the subsystem or pathway that their identifiers have in BiGG, VMH, KEGG or MetaCyc, so a group may be only a fragment of its pathway.

reaction | equation | compartment | EC | gene rule | PMID
ACALDt: Acetaldehyde reversible transport | Acetaldehyde [extracellular space] ⇌ Acetaldehyde [cytosol] | several | - | none (spontaneous) | -
ALAt2r: L alanine reversible transport via proton symport | L-Alanine [extracellular space] + H+ [extracellular space] ⇌ L-Alanine [cytosol] + H+ [cytosol] | several | - | WP_018463011.1 | -
ALAt4: Alanine-Sodium symporter | L-Alanine [extracellular space] + Sodium [extracellular space] → L-Alanine [cytosol] + Sodium [cytosol] | several | - | WP_018463011.1 | -
ARGt2r: L arganine reversible transport via proton symport | L-Arginine [extracellular space] + H+ [extracellular space] → L-Arginine [cytosol] + H+ [cytosol] | several | - | WP_018464573.1 | -
ASPt2_3: L-asparate transport via proton symport (3 H) | L-Aspartate [extracellular space] + 3 H+ [extracellular space] → L-Aspartate [cytosol] + 3 H+ [cytosol] | several | - | WP_025884135.1 | -
CO2t: CO2 transporter via diffusion | CO2 [extracellular space] ⇌ CO2 [cytosol] | several | - | none (spontaneous) | -
DADNt2: Deoxyadenosine transport in via proton symport | Deoxyadenosine [extracellular space] + H+ [extracellular space] → Deoxyadenosine [cytosol] + H+ [cytosol] | several | - | WP_018463912.1 | -
DCYTt2: Deoxycytidine transport in via proton symport | Deoxycytidine [extracellular space] + H+ [extracellular space] → Deoxycytidine [cytosol] + H+ [cytosol] | several | - | WP_018463912.1 | -
DGSNt2: Deoxyguanosine transport in via proton symport | Deoxyguanosine [extracellular space] + H+ [extracellular space] → Deoxyguanosine [cytosol] + H+ [cytosol] | several | - | WP_018463912.1 | -
DINSt2: Deoxyinosine transport in via proton symport | Deoxyinosine [extracellular space] + H+ [extracellular space] → Deoxyinosine [cytosol] + H+ [cytosol] | several | - | WP_018463912.1 | -
DURIt2: Deoxyuridine transport in via proton symport | Deoxyuridine [extracellular space] + H+ [extracellular space] → Deoxyuridine [cytosol] + H+ [cytosol] | several | - | WP_018463912.1 | -
FUCt: L-fucose transport via proton symport | L-Fucose [extracellular space] + H+ [extracellular space] ⇌ L-Fucose [cytosol] + H+ [cytosol] | several | - | WP_025884287.1 | -
FUMt2_3: Fumarate transport via proton symport (3 H) | Fumarate [extracellular space] + 3 H+ [extracellular space] → Fumarate [cytosol] + 3 H+ [cytosol] | several | - | WP_025884135.1 | -
GLCt2: D-glucose transport in via proton symport | D-Glucose [extracellular space] + H+ [extracellular space] → D-Glucose [cytosol] + H+ [cytosol] | several | - | WP_018464647.1 | -
GLYCLTt2r: Glycolate transport via proton symport, reversible | Glycolate [extracellular space] + H+ [extracellular space] ⇌ Glycolate [cytosol] + H+ [cytosol] | several | - | - | -
GLYt2r: Glycine reversible transport via proton symport | Glycine [extracellular space] + H+ [extracellular space] ⇌ Glycine [cytosol] + H+ [cytosol] | several | - | WP_018463011.1 | -
GSNt2: Guanosine transport in via proton symport | Guanosine [extracellular space] + H+ [extracellular space] → Guanosine [cytosol] + H+ [cytosol] | several | - | WP_018463912.1 | -
H2Ot: H2O transport via diffusion | H2O [extracellular space] ⇌ H2O [cytosol] | several | - | none (spontaneous) | -
H2St | Hydrogen sulfide [extracellular space] ⇌ Hydrogen sulfide [cytosol] | several | - | none (spontaneous) | -
Kt2r: Potassium reversible transport  via proton symport | H+ [extracellular space] + Potassium [extracellular space] → H+ [cytosol] + Potassium [cytosol] | several | - | WP_018463656.1 | -
LCTSt: Lactose transport via proton symport | H+ [extracellular space] + Lactose [extracellular space] ⇌ H+ [cytosol] + Lactose [cytosol] | several | - | - | -
MALt2_3: Malate transport via proton symport (3 H) | 3 H+ [extracellular space] + L-Malate [extracellular space] → 3 H+ [cytosol] + L-Malate [cytosol] | several | - | WP_025884135.1 | -
NAt3_1: Sodium proton antiporter  HNA is 11 | Sodium [cytosol] + H+ [extracellular space] → H+ [cytosol] + Sodium [extracellular space] | several | - | WP_018463171.1 or WP_018463656.1 or WP_026234280.1 | -
NH4t: Ammonia reversible transport | Ammonium [extracellular space] ⇌ Ammonium [cytosol] | several | - | WP_018464859.1 or WP_025883300.1 (can also be spontaneous) | -
O2t: O2 transport  diffusion | O2 [extracellular space] ⇌ O2 [cytosol] | several | - | none (spontaneous) | -
PIt2r: Phosphate reversible transport via symport | H+ [extracellular space] + Phosphate [extracellular space] ⇌ H+ [cytosol] + Phosphate [cytosol] | several | - | WP_025883520.1 or WP_025883607.1 | -
PYDXNtr: Pyridoxine transport via diffusion | Pyridoxine [extracellular space] ⇌ Pyridoxine [cytosol] | several | - | - | -
SPMDt3: Spermidine transport out via proton antiport | Spermidine [cytosol] + H+ [extracellular space] → H+ [cytosol] + Spermidine [extracellular space] | several | - | - | -
SUCCt2_3: Succintate transport via proton symport (3 H) | 3 H+ [extracellular space] + Succinate [extracellular space] → 3 H+ [cytosol] + Succinate [cytosol] | several | - | WP_025884135.1 | -
SUCCt2r: Succinate transport via proton symport | H+ [extracellular space] + Succinate [extracellular space] ⇌ H+ [cytosol] + Succinate [cytosol] | several | - | WP_025884135.1 | -
URIt2: Uridine transport in via proton symport | H+ [extracellular space] + Uridine [extracellular space] → H+ [cytosol] + Uridine [cytosol] | several | - | WP_018463912.1 | -
XTSNt2: Xanthosine transport in via proton symport | H+ [extracellular space] + Xanthosine [extracellular space] ⇌ H+ [cytosol] + Xanthosine [cytosol] | several | - | WP_018463912.1 | -

Genes: WP_018463011.1, WP_018464573.1, WP_025884135.1, WP_018463912.1, WP_025884287.1, WP_018464647.1, WP_018463656.1, WP_018463171.1, WP_026234280.1, WP_018464859.1, WP_025883300.1, WP_025883520.1, WP_025883607.1